Organism: Meinhardsimonia xiamenensis. Proteins placed by automatic annotation (unreviewed entries).

Sub-pathway: FAD from FMN
Step 1 of 1: FAD synthase (EC 2.7.7.2); riboflavin kinase (EC 2.7.1.26). Genes: SAMN05216257_101614 (A0A1G8Z7P8)
  FMN + ATP + H(+) = FAD + diphosphate [RHEA:17237]
  riboflavin + ATP = FMN + ADP + H(+) [RHEA:14357]

Pathway: FAD biosynthesis (cofactor biosynthesis) in Meinhardsimonia xiamenensis.
